Organism: Galdieria sulphuraria
Source: MapMan bin assignment (Mercator4 X4, Ensembl Plants 39)

Genes assigned to this bin (1):
- Gasu_12550 (dynamin GTPase)

MapMan bin: RNA processing > RNA decay > Nonsense-Mediated mRNA Decay (NMD) > UPF1 effector protein
Identifier: 16.8.2.2
Parent bin: RNA processing > RNA decay > Nonsense-Mediated mRNA Decay (NMD)
